L-phenylalanine biosynthesis in Gandjariella thermophila

Class: Amino-acid biosynthesis. Proteins placed by automatic annotation (unreviewed entries).

Sub-pathway: phenylpyruvate from prephenate
Step 1 of 1: prephenate dehydratase (EC 4.2.1.51). Genes: pheA (GTS_28330, A0A4D4J848)
  prephenate + H(+) = 3-phenylpyruvate + CO2 + H2O [RHEA:21648]
